Organism: Brachybacterium muris UCD-AY4. Proteins placed by automatic annotation (unreviewed entries).

Sub-pathway: acetyl-CoA from acetate
Step 1 of 2: acetate kinase (EC 2.7.2.1). Genes: ackA (D641_0102685, A0A022KYB0)
  acetate + ATP = acetyl phosphate + ADP [RHEA:11352]
Step 2 of 2: phosphate acetyltransferase (EC 2.3.1.8). Genes: D641_0102680 (A0A022L4K2)
  acetyl-CoA + phosphate = acetyl phosphate + CoA [RHEA:19521]

Pathway: acetyl-CoA biosynthesis (metabolic intermediate biosynthesis) in Brachybacterium muris UCD-AY4.
